CTP biosynthesis via de novo pathway in Citrus unshiu

Class: Pyrimidine metabolism. Proteins placed by automatic annotation (unreviewed entries).

Sub-pathway: CTP from UDP
Step 2 of 2: CTP synthase (glutamine hydrolyzing) (EC 6.3.4.2). Genes: CUMW_104670 (A0A2H5P518), CUMW_119920 (A0A2H5PAZ9)
  UTP + L-glutamine + ATP + H2O = CTP + L-glutamate + ADP + phosphate + 2 H(+) [RHEA:26426]

Not placed at a step:
Other members. Genes: CUMW_187080 (A0A2H5Q1I2), CUMW_237820 (A0A2H5QK48), CUMW_237830 (A0A2H5QK77)
